Protein sumoylation in Piaya cayana

Class: Protein modification. Proteins placed by automatic annotation (unreviewed entries).

Other members. Genes: Pias4 (PIACAY_R08373, A0A850WM37), Pias1_0 (PIACAY_R08055, A0A850WW06), Nsmce2 (PIACAY_R13455, A0A850X9I6)
